One subsystem of AGORA2 Collinsella aerofaciens ERR2230122, a genome-scale metabolic model of Collinsella aerofaciens ERR2230122, version 2.01: 3 reactions and 5 genes.

reaction | equation | compartment | EC | gene rule | PMID
Glyoxylate Oxidase | glyoxylate + H2O + NAD+ -> 2 H+ + NADH + oxalate(2-) | cytosol | - | ERR2230122.contigs.RAST.CDS.476 or ERR2230122.contigs.RAST.CDS.459 | -
lacaldehyde reductase (S-propane-1,2-diol forming) | H+ + (S)-lactaldehyde + NADH <-> (S)-propane-1,2-diol + NAD+ | cytosol | 1.1.1.77 | ERR2230122.contigs.RAST.CDS.1419 | -
Phosphoglycolate Phosphatase | 2-phosphonatoglycolate(3-) + H2O -> glycolate + phosphate | cytosol | 3.1.3.18 | ERR2230122.contigs.RAST.CDS.222 or ERR2230122.contigs.RAST.CDS.164 | -

Subsystem: Glyoxylate and dicarboxylate metabolism